Pathway: Cysteine and methionine metabolism - Actinoplanes missouriensis
KEGG pathway ams00270
Organism: Actinoplanes missouriensis (Prokaryotes > Bacteria > Actinomycetota > Actinoplanes)
Projected from a reference pathway through KEGG orthologs, so not all of it need apply to this organism.
Class: Metabolism > Amino acid metabolism

[Methionine degradation (module M00035, complete in this genome)]
1) L-Methionine => S-Adenosyl-L-methionine. Orthophosphate + Diphosphate + S-Adenosyl-L-methionine <=> ATP + L-Methionine + H2O (R00177, EC 2.5.1.6). Catalysed by S-adenosylmethionine synthetase: AMIS_62060.
2) S-Adenosyl-L-methionine => S-Adenosyl-L-homocysteine. S-Adenosyl-L-methionine + DNA cytosine <=> S-Adenosyl-L-homocysteine + 5-Methylcytosine in DNA (R04858, EC 2.1.1.37). Catalysed by DNA (cytosine-5)-methyltransferase 1: AMIS_21510.
3) S-Adenosyl-L-homocysteine => L-Homocysteine. S-Adenosyl-L-homocysteine + H2O <=> Adenosine + L-Homocysteine (R00192, EC 3.13.2.1). Catalysed by adenosylhomocysteinase: AMIS_4780, AMIS_8700.
4) L-Serine + L-Homocysteine => L-Cystathionine. L-Serine + L-Homocysteine <=> L-Cystathionine + H2O (R01290, EC 4.2.1.22). Catalysed by cystathionine beta-synthase: AMIS_7790.

[Methionine biosynthesis, aspartate => homoserine => methionine (module M00017, partly present)]
1) L-Aspartate => 4-Phospho-L-aspartate. ATP + L-Aspartate <=> ADP + 4-Phospho-L-aspartate (R00480, EC 2.7.2.4). Catalysed by aspartate kinase: AMIS_78380.
2) 4-Phospho-L-aspartate => L-Aspartate 4-semialdehyde. L-Aspartate 4-semialdehyde + Orthophosphate + NADP+ <=> 4-Phospho-L-aspartate + NADPH + H+ (R02291, EC 1.2.1.11). Catalysed by aspartate-semialdehyde dehydrogenase: AMIS_13440, AMIS_78370.
3) L-Aspartate 4-semialdehyde <=> L-Homoserine. L-Homoserine + NAD+ <=> L-Aspartate 4-semialdehyde + NADH + H+ (R01773, EC 1.1.1.3). Catalysed by homoserine dehydrogenase: AMIS_72250. Alternatively: L-Homoserine + NADP+ <=> L-Aspartate 4-semialdehyde + NADPH + H+ (R01775, EC 1.1.1.3). Catalysed by homoserine dehydrogenase: AMIS_72250.
4) L-Homoserine <=> O-Succinyl-L-homoserine. Reaction R01777. No gene is listed for this step.
5) O-Succinyl-L-homoserine => L-Cystathionine. O-Succinyl-L-homoserine + L-Cysteine <=> L-Cystathionine + Succinate (R03260, EC 2.5.1.48). Catalysed by cystathionine gamma-synthase: AMIS_7990.
6) From the product of step 3: L-Homoserine => O-Phospho-L-homoserine. ATP + L-Homoserine <=> ADP + O-Phospho-L-homoserine (R01771, EC 2.7.1.39). Catalysed by homoserine kinase: AMIS_72170.
7) O-Phospho-L-homoserine => L-Cystathionine. Reaction R13363. No gene is listed for this step.
8) L-Cystathionine => L-Homocysteine. L-Cystathionine + H2O <=> L-Homocysteine + Ammonia + Pyruvate (R01286, EC 4.4.1.13). Catalysed by cysteine-S-conjugate beta-lyase: AMIS_32100, AMIS_42430, AMIS_45640.
9) L-Homocysteine => L-Methionine. 5-Methyltetrahydrofolate + L-Homocysteine <=> Tetrahydrofolate + L-Methionine (R00946, EC 2.1.1.13). Catalysed by 5-methyltetrahydrofolate--homocysteine methyltransferase: AMIS_17000.

[Further reactions]
S-Adenosyl-L-methionine => S-Adenosylmethioninamine. S-Adenosyl-L-methionine + H+ <=> S-Adenosylmethioninamine + CO2 (R00178, EC 4.1.1.50). Catalysed by S-adenosylmethionine decarboxylase: AMIS_9620.
5'-Methylthioadenosine => S-Methyl-5-thio-D-ribose 1-phosphate. 5'-Methylthioadenosine + Orthophosphate <=> Adenine + S-Methyl-5-thio-D-ribose 1-phosphate (R01402, EC 2.4.2.28). Catalysed by 5'-methylthioadenosine phosphorylase: AMIS_8960.
S-Methyl-5-thio-D-ribose 1-phosphate <=> S-Methyl-5-thio-D-ribulose 1-phosphate (R04420, EC 5.3.1.23). Catalysed by methylthioribose-1-phosphate isomerase: AMIS_78660.
L-Cystathionine <=> L-Cysteine. L-Cystathionine + H2O <=> L-Cysteine + Ammonia + 2-Oxobutanoate (R01001, EC 4.4.1.1). Catalysed by cystathionine gamma-lyase: AMIS_70860.
O-Acetyl-L-homoserine => L-Homocysteine. O-Acetyl-L-homoserine + Thiosulfate + Thioredoxin + H+ <=> L-Homocysteine + Sulfite + Thioredoxin disulfide + Acetate (R02026). Catalysed by cystathionine gamma-synthase: AMIS_7990.
O-Acetyl-L-homoserine => L-Cystathionine. O-Acetyl-L-homoserine + L-Cysteine <=> L-Cystathionine + Acetate (R03217, EC 2.5.1.48). Catalysed by cystathionine gamma-synthase: AMIS_7990.
O-Succinyl-L-homoserine => 2-Oxobutanoate. O-Succinyl-L-homoserine + H2O <=> 2-Oxobutanoate + Succinate + Ammonia (R00999, EC 2.5.1.48). Catalysed by cystathionine gamma-synthase: AMIS_7990.
2-Oxobutanoate <=> (S)-2-Aminobutanoate. (S)-2-Aminobutanoate + 2-Oxoglutarate <=> 2-Oxobutanoate + L-Glutamate (R10991, EC 2.6.1.42). Catalysed by branched-chain amino acid aminotransferase: AMIS_46440, AMIS_49610, AMIS_71160.
(S)-2-Aminobutanoate => gamma-L-Glutamyl-L-2-aminobutyrate. ATP + L-Glutamate + (S)-2-Aminobutanoate <=> ADP + Orthophosphate + gamma-L-Glutamyl-L-2-aminobutyrate (R10993, EC 6.3.2.2). Catalysed by glutamate---cysteine ligase: AMIS_34280, AMIS_61640.
O-Succinyl-L-homoserine => L-Homocysteine. O-Succinyl-L-homoserine + Hydrogen sulfide <=> L-Homocysteine + Succinate (R01288, EC 2.5.1.48). Catalysed by cystathionine gamma-synthase: AMIS_7990.
L-Cysteine <=> Pyruvate. L-Cysteine + H2O <=> Hydrogen sulfide + Pyruvate + Ammonia (R00782, EC 4.4.1.1, 4.4.1.13). Catalysed by cystathionine gamma-lyase: AMIS_70860; cysteine-S-conjugate beta-lyase: AMIS_32100, AMIS_42430, AMIS_45640.
3-Sulfino-L-alanine => 3-Sulfinylpyruvate. 3-Sulfino-L-alanine + 2-Oxoglutarate <=> 3-Sulfinylpyruvate + L-Glutamate (R02619, EC 2.6.1.1). Catalysed by aspartate aminotransferase: AMIS_38820.
Mercaptopyruvate => Pyruvate. Mercaptopyruvate + Thioredoxin <=> Hydrogen sulfide + Pyruvate + Thioredoxin disulfide (R03105, EC 2.8.1.2). Catalysed by thiosulfate/3-mercaptopyruvate sulfurtransferase: AMIS_210, AMIS_5810, AMIS_76960.
L-Cysteine <=> Mercaptopyruvate. L-Cysteine + 2-Oxoglutarate <=> Mercaptopyruvate + Glutamate (R00896, EC 2.6.1.1). Catalysed by aspartate aminotransferase: AMIS_38820.
L-Cysteate <=> 3-Sulfopyruvate. L-Cysteate + 2-Oxoglutarate <=> 3-Sulfopyruvate + L-Glutamate (R02433, EC 2.6.1.1). Catalysed by aspartate aminotransferase: AMIS_38820.
L-Cystine => Thiocysteine. L-Cystine + H2O <=> Pyruvate + Ammonia + Thiocysteine (R02408, EC 4.4.1.1, 4.4.1.13). Catalysed by cystathionine gamma-lyase: AMIS_70860; cysteine-S-conjugate beta-lyase: AMIS_32100, AMIS_42430, AMIS_45640.
L-Serine => Dehydroalanine. L-Serine <=> Dehydroalanine + H2O (R00590, EC 4.3.1.17). Catalysed by L-serine dehydratase: AMIS_46720.
O-Phospho-L-serine <=> 3-Phosphonooxypyruvate. O-Phospho-L-serine + 2-Oxoglutarate <=> 3-Phosphonooxypyruvate + L-Glutamate (R04173, EC 2.6.1.52). Catalysed by phosphoserine aminotransferase: AMIS_3880.
3-Phosphonooxypyruvate <=> 3-Phospho-D-glycerate. 3-Phospho-D-glycerate + NAD+ <=> 3-Phosphonooxypyruvate + NADH + H+ (R01513, EC 1.1.1.95). Catalysed by D-3-phosphoglycerate dehydrogenase / 2-oxoglutarate reductase: AMIS_10670, AMIS_71190.
1-Aminocyclopropane-1-carboxylate => 2-Oxobutanoate. 1-Aminocyclopropane-1-carboxylate + H2O <=> 2-Oxobutanoate + Ammonia (R00997, EC 3.5.99.7). Catalysed by 1-aminocyclopropane-1-carboxylate deaminase: AMIS_21850.
O-Acetyl-L-serine => S-Sulfo-L-cysteine. O-Acetyl-L-serine + Thiosulfate <=> S-Sulfo-L-cysteine + Acetate (R03132, EC 2.5.1.144). Catalysed by S-sulfo-L-cysteine synthase (O-acetyl-L-serine-dependent): AMIS_18440.
(2R)-3-Sulfolactate <=> 3-Sulfopyruvate. (2R)-3-Sulfolactate + NAD+ <=> 3-Sulfopyruvate + NADH + H+ (R07136, EC 1.1.1.37). Catalysed by malate dehydrogenase: AMIS_33680.

[Modules complete in this genome]
Methionine degradation (M00035)
Cysteine biosynthesis, homocysteine + serine => cysteine (M00338)
